MapMan bin: Multi-process regulation > phosphatidylinositol and inositol phosphate system > degradation > SAC phosphoinositide phosphatase activities > SAC-group-III phosphoinositide phosphatase
Species: Oryza sativa Kitaake
Database: MapMan bin assignment (PLAZA 5.0)
Identifier: 27.5.2.7.3
Parent bin: Multi-process regulation > phosphatidylinositol and inositol phosphate system > degradation > SAC phosphoinositide phosphatase activities

Genes assigned to this bin (1):
- OsKitaake01g165400
